Coenzyme M-coenzyme B heterodisulfide reduction in Methanobrevibacter ruminantium M1

Class: Cofactor metabolism. Proteins placed by automatic annotation (unreviewed entries).

Other members. Genes: hdrA (mru_0117, D3DYP9), hdrC (mru_0816, D3E2A6), hdrB1 (mru_0817, D3E2A7)
